Organism: Thermanaerosceptrum fracticalcis DRI-13, genome GCF_000746025.2 (Clostridia); 4 of 9 orthologous groups of one pathway present.

- UbiA, 4-hydroxybenzoate polyprenyltransferase (COG0382; EC 2.5.1.39): BR63_RS07930 (WP_034424847.1, 286 aa)
  an all-trans-polyprenyl diphosphate + 4-hydroxybenzoate = a 4-hydroxy-3-(all-trans-polyprenyl)benzoate + diphosphate
- UbiD, 3-polyprenyl-4-hydroxybenzoate decarboxylase catalytic subunit (COG0043; EC 4.1.1.98): BR63_RS07935 (WP_034424846.1, 484 aa)
  a 4-hydroxy-3-(all-trans-polyprenyl)benzoate + H(+) = a 2-(all-trans-polyprenyl)phenol + CO2
- UbiX, 3-polyprenyl-4-hydroxybenzoate decarboxylase partner subunit (COG0163; EC 2.5.1.129): BR63_RS07770 (WP_034425188.1, 184 aa)
  dimethylallyl phosphate + FMNH2 = prenylated FMNH2 + phosphate
- UbiG, 2-polyprenyl-6-hydroxyphenol methylase (COG2227; EC 2.1.1.222): BR63_RS10395 (WP_034420033.1, 273 aa)
  a 3-(all-trans-polyprenyl)benzene-1,2-diol + S-adenosyl-L-methionine = a 2-methoxy-6-(all-trans-polyprenyl)phenol + S-adenosyl-L-homocysteine + H(+)
Not found in this genome: UbiC (COG3161), UbiH (COG0654), AarF (COG0661), COQ7 (COG2941), COQ4 (COG5031)

Pathway or system: Ubiquinone biosynthesis.
